Purine metabolism in Aeromonas cavernicola
Subsystem of Aeromonadaceae.ensembl (danielriosgarza/NutritionOrNature), a genome-scale metabolic model of Aeromonas cavernicola. It holds 77 reactions and 62 genes.
The model file names no subsystems; reactions are grouped by the subsystem or pathway that their identifiers have in BiGG, VMH, KEGG or MetaCyc, so a group may be only a fragment of its pathway.

reaction | equation | compartment | EC | gene rule | PMID
ATP:AMP phosphotransferase | ATP + AMP + H+ <-> 2 ADP | cytosol | 2.7.4.3 | 1006623.3.peg.1605 | -
2'-Deoxyguanosine 5'-monophosphate phosphohydrolase | H2O + dGMP -> Phosphate + Deoxyguanosine | cytosol | 3.1.3.5 | 1006623.3.peg.330 or 1006623.3.peg.2203 | -
Deoxyguanosine:orthophosphate ribosyltransferase | Deoxyguanosine + Phosphate <-> Guanine + deoxyribose-1-phosphate | cytosol | 2.4.2.1, 2.4.2.4 | 1006623.3.peg.497 or 1006623.3.peg.2248 | -
guanosine:phosphate alpha-D-ribosyltransferase | Guanosine + Phosphate <-> Ribose 1-phosphate + Guanine | cytosol | 2.4.2.1, 2.4.2.15 | 1006623.3.peg.497 or 1006623.3.peg.2248 | -
GMP:diphosphate 5-phospho-alpha-D-ribosyltransferase | PRPP + Guanine -> GMP + H+ + PPi | cytosol | 2.4.2.22, 2.4.2.7, 2.4.2.8 | 1006623.3.peg.2226 or 1006623.3.peg.875 | -
inosine-5'-phosphate:NADP+ oxidoreductase (aminating) | NADPH + 2 H+ + GMP -> NADP + IMP + NH3 | cytosol | 1.6.6.8, 1.7.1.7 | 1006623.3.peg.451 | -
IMP:L-aspartate ligase (GDP-forming) | GTP + L-Aspartate + IMP -> GDP + Phosphate + Adenylosuccinate + 2 H+ | cytosol | 6.3.4.4 | 1006623.3.peg.2623 | -
N6-(1,2-dicarboxyethyl)AMP AMP-lyase (fumarate-forming) | Adenylosuccinate <-> AMP + Fumarate | cytosol | 4.3.2.2 | 1006623.3.peg.1421 or 1006623.3.peg.1421 | -
1-(5'-Phosphoribosyl)-5-amino-4-(N-succinocarboxamide)-imidazole AMP-lyase | SAICAR <-> Fumarate + AICAR + H+ | cytosol | 4.3.2.2 | 1006623.3.peg.1421 or 1006623.3.peg.1421 | -
10-Formyltetrahydrofolate:5'-phosphoribosyl-5-amino-4-imidazolecarboxamide formyltransferase | 10-Formyltetrahydrofolate + AICAR <-> FAICAR + Tetrahydrofolate | cytosol | 2.1.2.3 | (1006623.3.peg.1898 or 1006623.3.peg.3496) and (1006623.3.peg.3496 or 1006623.3.peg.1898) | -
10-Formyltetrahydrofolate:5'-phosphoribosylglycinamide formyltransferase | 10-Formyltetrahydrofolate + GAR <-> H+ + N-Formyl-GAR + Tetrahydrofolate | cytosol | 2.1.2.2 | 1006623.3.peg.3621 or 1006623.3.peg.3621 | -
5'-Phosphoribosylformylglycinamide:L-glutamine amido-ligase (ADP-forming) | ATP + N-Formyl-GAR + H2O + L-Glutamine -> Phosphate + H+ + ADP + 5'-Phosphoribosylformylglycinamidine + L-Glutamate | cytosol | 6.3.5.3 | (1006623.3.peg.3060 or 1006623.3.peg.1511) and (1006623.3.peg.1511 or 1006623.3.peg.3060) | -
2-(Formamido)-N1-(5-phosphoribosyl)acetamidine cyclo-ligase (ADP-forming) | 5'-Phosphoribosylformylglycinamidine + ATP <-> AIR + Phosphate + H+ + ADP | cytosol | 6.3.3.1 | 1006623.3.peg.3622 or 1006623.3.peg.3622 | -
IMP 1,2-hydrolase (decyclizing) | H2O + IMP <-> FAICAR | cytosol | 2.1.2.3, 3.5.4.10 | (1006623.3.peg.1898 or 1006623.3.peg.3496) and (1006623.3.peg.1898 or 1006623.3.peg.3496) | -
Inosine 5'-monophosphate phosphohydrolase | H2O + IMP -> Phosphate + Inosine | cytosol | 3.1.3.5, 3.1.3.99 | 1006623.3.peg.2203 or 1006623.3.peg.330 | -
inosine:phosphate alpha-D-ribosyltransferase | Inosine + Phosphate <-> HYXN + Ribose 1-phosphate | cytosol | 2.4.2.1, 2.4.2.15 | 1006623.3.peg.497 or 1006623.3.peg.2248 | -
IMP:diphosphate phospho-D-ribosyltransferase | HYXN + PRPP -> H+ + PPi + IMP | cytosol | 2.4.2.8 | 1006623.3.peg.2226 | -
IMP:NAD+ oxidoreductase | IMP + NAD + H2O <-> H+ + XMP + NADH | cytosol | 1.1.1.205 | 1006623.3.peg.1834 | -
Xanthosine 5'-phosphate phosphohydrolase | XMP + H2O -> Phosphate + Xanthosine | cytosol | 3.1.3.5 | 1006623.3.peg.2203 or 1006623.3.peg.330 | -
Xanthosine:orthophosphate ribosyltransferase | Phosphate + Xanthosine <-> Ribose 1-phosphate + XAN | cytosol | 2.4.2.-, 2.4.2.1 | 1006623.3.peg.497 or 1006623.3.peg.2248 | -
XMP:pyrophosphate phosphoribosyltransferase | PRPP + XAN -> PPi + H+ + XMP | cytosol | 2.4.2.22, 2.4.2.8 | 1006623.3.peg.2226 or 1006623.3.peg.875 | -
Xanthosine-5'-phosphate:L-glutamine amido-ligase (AMP-forming) | XMP + L-Glutamine + H2O + ATP -> AMP + PPi + GMP + 3 H+ + L-Glutamate | cytosol | 6.3.5.2 | - | -
Guanosine 5'-monophosphate phosphohydrolase | H2O + GMP -> Guanosine + Phosphate | cytosol | 3.1.3.5 | 1006623.3.peg.2203 or 1006623.3.peg.330 | -
ATP:guanosine 5'-phosphotransferase | Guanosine + ATP <-> GMP + H+ + ADP | cytosol | 2.7.1.73 | 1006623.3.peg.3037 | -
Guanosine 3',5'-cyclic phosphate 5'-nucleotidohydrolase | cGMP + H2O <-> GMP + H+ | cytosol | 3.1.4.17, 3.1.4.35 | 1006623.3.peg.2194 | -
ATP:GMP phosphotransferase | H+ + GMP + ATP <-> GDP + ADP | cytosol | 2.7.4.8 | 1006623.3.peg.3915 or 1006623.3.peg.3915 | -
Guanosine ribohydrolase | H2O + Guanosine <-> D-Ribose + Guanine | cytosol | 3.2.2.1, 3.2.2.8 | 105751.6.peg.1109 | -
Adenosine ribohydrolase | H2O + Adenosine <-> Adenine + D-Ribose | cytosol | 3.2.2.1, 3.2.2.7, 3.2.2.8 | 1006623.3.peg.2521 | -
Xanthosine ribohydrolase | Xanthosine + H2O <-> XAN + D-Ribose | cytosol | 3.2.2.1, 3.2.2.8 | 105751.6.peg.1109 | -
Inosine ribohydrolase | Inosine + H2O <-> D-Ribose + HYXN | cytosol | 3.2.2.1, 3.2.2.2, 3.2.2.8 | 105751.6.peg.1109 | -
Deoxyinosine:orthophosphate ribosyltransferase | Phosphate + Deoxyinosine <-> HYXN + deoxyribose-1-phosphate | cytosol | 2.4.2.1, 2.4.2.4 | 1006623.3.peg.497 or 1006623.3.peg.2248 | -
hypoxanthine:NAD+ oxidoreductase | HYXN + NAD + H2O <-> H+ + NADH + XAN | cytosol | 1.17.1.4 | 105751.6.peg.609 or 105751.6.peg.608 or 105751.6.peg.607 | -
xanthine:NAD+ oxidoreductase | NAD + H2O + XAN -> Urate + NADH + H+ | cytosol | 1.1.1.204, 1.17.1.4 | 105751.6.peg.607 and 105751.6.peg.608 and 105751.6.peg.609 | -
Deoxyadenosine:orthophosphate ribosyltransferase | Deoxyadenosine + Phosphate <-> deoxyribose-1-phosphate + Adenine | cytosol | 2.4.2.1 | 1006623.3.peg.497 or 1006623.3.peg.2248 | -
AMP:diphosphate phospho-D-ribosyltransferase | PRPP + Adenine -> PPi + H+ + AMP | cytosol | 2.4.2.7, 2.4.2.8 | 1006623.3.peg.196 | -
Adenosine:phosphate alpha-D-ribosyltransferase | Phosphate + Adenosine <-> Adenine + Ribose 1-phosphate | cytosol | 2.4.2.1 | 1006623.3.peg.497 or 1006623.3.peg.2248 | -
Adenine aminohydrolase | Adenine + H+ + H2O -> HYXN + NH3 | cytosol | 3.5.4.2 | 1339227.3.peg.2076 | -
Guanine aminohydrolase | H+ + H2O + Guanine -> XAN + NH3 | cytosol | 3.5.4.3 | 1006623.3.peg.3946 | -
ATP:inosine 5'-phosphotransferase | ATP + Inosine <-> H+ + ADP + IMP | cytosol | 2.7.1.73 | 1006623.3.peg.3037 | -
dGTP triphosphohydrolase | dGTP + H2O <-> Deoxyguanosine + Triphosphate | cytosol | 3.1.5.1 | 129578.3.peg.849 | -
2'-Deoxyguanosine 5'-triphosphate:oxydized-thioredoxin 2'-oxidoreductase | trdrd + GTP -> trdox + H2O + dGTP | cytosol | 1.17.4.2 | 1006623.3.peg.286 | -
ATP:dGDP phosphotransferase | ATP + dGDP <-> ADP + dGTP | cytosol | 2.7.4.6 | 1006623.3.peg.3071 | -
5-phosphoribosylamine:diphosphate phospho-alpha-D-ribosyltransferase (glutamate-amidating) | PRPP + H2O + L-Glutamine -> H+ + PPi + L-Glutamate + 5-Phosphoribosylamine | cytosol | 2.4.2.14 | 1006623.3.peg.3270 or 1006623.3.peg.1985 or 1006623.3.peg.1475 | -
5-Phospho-D-ribosylamine:glycine ligase (ADP-forming) | Glycine + ATP + 5-Phosphoribosylamine -> H+ + Phosphate + GAR + ADP | cytosol | 6.3.4.13 | 1006623.3.peg.1899 | -
ATP:GDP phosphotransferase | GDP + ATP <-> GTP + ADP | cytosol | 2.7.4.6 | 1006623.3.peg.3071 | -
Adenosine 5'-monophosphate phosphohydrolase | H2O + AMP -> Phosphate + Adenosine | cytosol | 3.1.3.5 | 1006623.3.peg.330 or 1006623.3.peg.2203 | -
ATP:adenosine 5'-phosphotransferase | ATP + Adenosine <-> H+ + AMP + ADP | cytosol | 2.7.1.20, 2.7.1.74 | 1006623.3.peg.2382 | -
Adenosine aminohydrolase | H+ + H2O + Adenosine -> Inosine + NH3 | cytosol | 3.5.4.4 | 1006623.3.peg.3946 | -
P1,P4-bis(5'-adenosyl)-tetraphosphate nucleotidebisphosphohydrolase | AppppA + H2O -> 2 ADP | cytosol | 3.6.1.41 | 1006623.3.peg.2186 | -
ATP:(d)GMP phosphotransferase | ATP + H+ + dGMP <-> ADP + dGDP | cytosol | 2.7.4.12, 2.7.4.8 | 1006623.3.peg.3915 or 1006623.3.peg.3915 | -
1-(5-Phosphoribosyl)-5-amino-4-carboxyimidazole:L-aspartate ligase (ADP-forming) | 5'-Phosphoribosyl-4-carboxy-5-aminoimidazole + ATP + L-Aspartate -> SAICAR + H+ + Phosphate + ADP | cytosol | 6.3.2.6 | 1006623.3.peg.3227 or 1006623.3.peg.3622 | -
ATP:IDP phosphotransferase | ATP + IDP <-> ADP + ITP | cytosol | 2.7.4.6 | 1006623.3.peg.3071 | -
ADPribose ribophosphohydrolase | H2O + ADPribose -> AMP + 2 H+ + ribose-5-phosphate | cytosol | 3.6.1.-, 3.6.1.13, 3.6.1.21 | 1006623.3.peg.2192 | -
2'-Deoxyadenosine 5'-diphosphate:oxidized-thioredoxin 2'-oxidoreductase | trdrd + ADP -> dADP + H2O + trdox | cytosol | 1.17.4.1 | 1006623.3.peg.1814 or 1006623.3.peg.1813 | -
ATP:dAMP phosphotransferase | ATP + H+ + dAMP <-> dADP + ADP | cytosol | 2.7.4.11, 2.7.4.3 | 1006623.3.peg.1605 | -
ATP:dADP phosphotransferase | ATP + dADP <-> dATP + ADP | cytosol | 2.7.4.6 | 1006623.3.peg.3071 | -
ATP:sulfate adenylyltransferase | Sulfate + ATP <-> PPi + APS | cytosol | 2.7.7.4 | 1006623.3.peg.1224 or 1006623.3.peg.1225 | -
ATP:adenylylsulfate 3'-phosphotransferase | ATP + APS <-> 3-phosphoadenylylsulfate + H+ + ADP | cytosol | 2.7.1.25 | 1006623.3.peg.1036 | -
ATP:GTP 3'-diphosphotransferase | ATP + GTP <-> 2 H+ + AMP + Guanosine 5'-triphosphate,3'-diphosphate | cytosol | 2.7.6.5 | 1006623.3.peg.3561 or 1006623.3.peg.3913 | -
Guanosine 3'-diphosphate 5'-triphosphate 5'-phosphohydrolase | H2O + Guanosine 5'-triphosphate,3'-diphosphate -> Guanosine 3',5'-bis(diphosphate) + H+ + Phosphate | cytosol | 3.6.1.11, 3.6.1.40 | 1006623.3.peg.559 | -
guanosine-3',5'-bis(diphosphate) 3'-diphosphohydrolase | H2O + Guanosine 3',5'-bis(diphosphate) -> PPi + GDP | cytosol | 3.1.7.2 | 1006623.3.peg.3913 | -
ATP diphosphate-lyase (cyclizing; 3',5'-cyclic-AMP-forming) | ATP -> PPi + cAMP + H+ | cytosol | 4.6.1.1 | 1006623.3.peg.4071 or 1006623.3.peg.4071 | -
Adenosine 3',5'-phosphate 5'-nucleotidohydrolase | cAMP + H2O <-> H+ + AMP | cytosol | 3.1.4.17, 3.1.4.53 | 1006623.3.peg.2194 | -
2',3'-Cyclic AMP 3'-nucleotidohydrolase | H2O + 2',3'-Cyclic AMP -> H+ + 3'-AMP | cytosol | 3.1.4.16 | 1006623.3.peg.2305 | -
2',3'-Cyclic GMP 3'-nucleotidohydrolase | H2O + 2',3'-Cyclic GMP -> H+ + Gp | cytosol | 3.1.4.16 | 1006623.3.peg.2305 | -
2'-Deoxyadenosine 5'-monophosphate phosphohydrolase | dAMP + H2O -> Phosphate + Deoxyadenosine | cytosol | 3.1.3.5 | 1006623.3.peg.2203 or 1006623.3.peg.330 | -
Deoxyadenosine aminohydrolase | H+ + Deoxyadenosine + H2O -> Deoxyinosine + NH3 | cytosol | 3.5.4.4 | 1006623.3.peg.3946 | -
2'-Deoxyguanosine 5'-diphosphate:oxidized-thioredoxin 2'-oxidoreductase | GDP + trdrd -> trdox + H2O + dGDP | cytosol | 1.17.4.1 | 1006623.3.peg.1814 or 1006623.3.peg.1813 | -
ATP:carbamate phosphotransferase | ATP + CO2 + NH3 <-> 2 H+ + Carbamoylphosphate + ADP | cytosol | 2.7.2.2 | 1006623.3.peg.2721 | -
5-Hydroxyisourate amidohydrolase | 5-Hydroxyisourate + H2O -> 5-Hydroxy-2-oxo-4-ureido-2,5-dihydro-1H-imidazole-5-carboxylate + H+ | cytosol | 3.5.2.17 | 1006623.3.peg.1444 | -
rxn04457 | 5-Hydroxy-2-oxo-4-ureido-2,5-dihydro-1H-imidazole-5-carboxylate -> CO2 + (R)-Allantoin | cytosol | - | - | -
2'-Deoxyadenosine 5'-triphosphate:oxydized-thioredoxin 2'-oxidoreductase | ATP + trdrd -> dATP + trdox + H2O | cytosol | 1.17.4.2 | 1006623.3.peg.286 | -
Ureidoglycine aminohydrolase | H2O + Ureidoglycine <-> Ureidoglycolate + NH3 | cytosol | 3.5.3.-, 3.5.3.26 | 1283284.3.peg.2090 | -
Urea amidohydrolase | 2 H+ + H2O + Urea -> CO2 + 2 NH3 | cytosol | 3.5.1.5 | (1283284.3.peg.3083 and 1283284.3.peg.3085 and 1283284.3.peg.3084) or (1283284.3.peg.3082 and 1283284.3.peg.3089 and 1283284.3.peg.3086 and 1283284.3.peg.3088) or 1283284.3.peg.2089 | -
rxn03323 | 2 H+ + 5-Ureido-4-imidazole carboxylate + H2O <-> CO2 + NH3 + 5-Amino-4-imidazole carboxylate | cytosol | 3.5.3.- | 1283284.3.peg.2090 | -
ATP phosphohydrolase (protein-secreting) | ATP + H2O -> H+ + Phosphate + ADP | cytosol | 3.6.1.15, 3.6.1.3, 3.6.1.5 | 2056852.3.peg.4202 | -
1-(5-Phospho-D-ribosyl)-5-amino-4-imidazolecarboxylate carboxy-lyase | H+ + 5'-Phosphoribosyl-4-carboxy-5-aminoimidazole -> AIR + CO2 | cytosol | 4.1.1.21 | 2059724.3.peg.1687 or 2059724.3.peg.1687 | -

Genes: 1006623.3.peg.2226, 1006623.3.peg.497, 1006623.3.peg.2248, 1006623.3.peg.1421, 1006623.3.peg.2194, 1006623.3.peg.1036, 1006623.3.peg.3913, 1006623.3.peg.451, 1006623.3.peg.1605, 1006623.3.peg.2203, 1006623.3.peg.330, 1006623.3.peg.286, 1006623.3.peg.559, 1006623.3.peg.2521, 1006623.3.peg.196, 1006623.3.peg.3270, 1006623.3.peg.1985, 1006623.3.peg.1475, 1006623.3.peg.3071, 1006623.3.peg.2623, 1006623.3.peg.2186, 1006623.3.peg.3915, 1006623.3.peg.875, 1006623.3.peg.3227, 1006623.3.peg.3622, 1006623.3.peg.1898, 1006623.3.peg.3496, 1006623.3.peg.2192, 1006623.3.peg.1899, 1006623.3.peg.1814, 1006623.3.peg.1813, 1006623.3.peg.1224, 1006623.3.peg.1225, 1006623.3.peg.3037, 1006623.3.peg.3561, 1006623.3.peg.4071, 1006623.3.peg.2305, 1006623.3.peg.1834, 1006623.3.peg.3060, 1006623.3.peg.1511, 1006623.3.peg.2382, 1006623.3.peg.2721, 1006623.3.peg.1444, 1006623.3.peg.3946, 1006623.3.peg.3621, 105751.6.peg.609, 105751.6.peg.608, 105751.6.peg.607, 105751.6.peg.1109, 1283284.3.peg.2090, 1283284.3.peg.3083, 1283284.3.peg.3085, 1283284.3.peg.3084, 1283284.3.peg.3082, 1283284.3.peg.3089, 1283284.3.peg.3086, 1283284.3.peg.3088, 1283284.3.peg.2089, 129578.3.peg.849, 1339227.3.peg.2076, 2056852.3.peg.4202, 2059724.3.peg.1687